A KEGG organism pathway
Organism: Virgibacillus necropolis (Prokaryotes > Bacteria > Bacilli > Virgibacillus)
Derived from the reference map by orthology, which does not show that the pathway is active here.

[Reaction sequence 1]
1) Acetyl-CoA + Oxaloacetate <=> Citrate. Citrate + CoA <=> Acetyl-CoA + H2O + Oxaloacetate (R00351, EC 2.3.3.1). Catalysed by citrate synthase: CFK40_08340, CFK40_11405.
2) Citrate <=> Isocitrate. Citrate <=> cis-Aconitate + H2O (R01325, EC 4.2.1.3). Catalysed by aconitate hydratase: acnA (CFK40_11635), CFK40_13515. Then: Isocitrate <=> cis-Aconitate + H2O (R01900, EC 4.2.1.3). Catalysed by aconitate hydratase: acnA, CFK40_13515. Alternatively: Citrate <=> Isocitrate (R01324, EC 4.2.1.3). Catalysed by aconitate hydratase: acnA, CFK40_13515.
3) Isocitrate => 2-Oxoglutarate. Isocitrate + NADP+ <=> Oxalosuccinate + NADPH + H+ (R01899, EC 1.1.1.42). Catalysed by isocitrate dehydrogenase: CFK40_08345. Then: Oxalosuccinate <=> 2-Oxoglutarate + CO2 (R00268, EC 1.1.1.42). Catalysed by isocitrate dehydrogenase: CFK40_08345. Alternatively: Isocitrate + NADP+ <=> 2-Oxoglutarate + CO2 + NADPH + H+ (R00267, EC 1.1.1.42). Catalysed by isocitrate dehydrogenase: CFK40_08345.
4) 2-Oxoglutarate + Enzyme N6-(lipoyl)lysine => [Dihydrolipoyllysine-residue succinyltransferase] S-succinyldihydrolipoyllysine. 2-Oxoglutarate + Thiamin diphosphate <=> 3-Carboxy-1-hydroxypropyl-ThPP + CO2 (R00621, EC 1.2.4.2). Catalysed by 2-oxoglutarate dehydrogenase E1 component: CFK40_17290. Then: 3-Carboxy-1-hydroxypropyl-ThPP + Enzyme N6-(lipoyl)lysine <=> [Dihydrolipoyllysine-residue succinyltransferase] S-succinyldihydrolipoyllysine + Thiamin diphosphate (R03316, EC 1.2.4.2). Catalysed by 2-oxoglutarate dehydrogenase E1 component: CFK40_17290. Alternatively: 2-Oxoglutarate + Enzyme N6-(lipoyl)lysine <=> [Dihydrolipoyllysine-residue succinyltransferase] S-succinyldihydrolipoyllysine + CO2 (R01700, EC 1.2.4.2). Catalysed by 2-oxoglutarate dehydrogenase E1 component: CFK40_17290.
5) [Dihydrolipoyllysine-residue succinyltransferase] S-succinyldihydrolipoyllysine <=> Succinyl-CoA + Enzyme N6-(dihydrolipoyl)lysine. Succinyl-CoA + Enzyme N6-(dihydrolipoyl)lysine <=> CoA + [Dihydrolipoyllysine-residue succinyltransferase] S-succinyldihydrolipoyllysine (R02570, EC 2.3.1.61). Catalysed by 2-oxoglutarate dehydrogenase E2 component (dihydrolipoamide succinyltransferase): CFK40_17285.
6) Enzyme N6-(dihydrolipoyl)lysine <=> Enzyme N6-(lipoyl)lysine. Enzyme N6-(dihydrolipoyl)lysine + NAD+ <=> Enzyme N6-(lipoyl)lysine + NADH + H+ (R07618, EC 1.8.1.4). Catalysed by dihydrolipoyl dehydrogenase: lpdA (CFK40_04835), lpdA (CFK40_10010), lpdA (CFK40_13210).
7) Succinyl-CoA <=> Succinate. ATP + Succinate + CoA <=> ADP + Orthophosphate + Succinyl-CoA (R00405, EC 6.2.1.5). Catalysed by succinyl-CoA synthetase alpha subunit: CFK40_12325; succinyl-CoA synthetase beta subunit: CFK40_12330.
8) Succinate <=> Fumarate. Quinone + Succinate <=> Hydroquinone + Fumarate (R02164, EC 1.3.5.1). Catalysed by succinate dehydrogenase flavoprotein subunit: CFK40_08585; succinate dehydrogenase iron-sulfur subunit: CFK40_08590; succinate dehydrogenase cytochrome b subunit: CFK40_08580.
9) Fumarate <=> (S)-Malate. (S)-Malate <=> Fumarate + H2O (R01082, EC 4.2.1.2). Catalysed by fumarate hydratase, class II: fumC (CFK40_17070).
10) (S)-Malate => Oxaloacetate. (S)-Malate + NAD+ <=> Oxaloacetate + NADH + H+ (R00342, EC 1.1.1.37). Catalysed by malate dehydrogenase: mdh (CFK40_04660), mdh (CFK40_08350). Alternatively: (S)-Malate + Quinone <=> Oxaloacetate + Hydroquinone (R00361, EC 1.1.5.4). Catalysed by malate dehydrogenase (quinone): CFK40_02025.

[Reaction sequence 2]
1) Pyruvate + Thiamin diphosphate => 2-(alpha-Hydroxyethyl)thiamine diphosphate. Pyruvate + Thiamin diphosphate <=> 2-(alpha-Hydroxyethyl)thiamine diphosphate + CO2 (R00014, EC 1.2.4.1). Catalysed by pyruvate dehydrogenase E1 component subunit alpha: pdhA (CFK40_13225); pyruvate dehydrogenase E1 component subunit beta: CFK40_13220.
2) 2-(alpha-Hydroxyethyl)thiamine diphosphate + Enzyme N6-(lipoyl)lysine <=> [Dihydrolipoyllysine-residue acetyltransferase] S-acetyldihydrolipoyllysine + Thiamin diphosphate (R03270, EC 1.2.4.1). Catalysed by pyruvate dehydrogenase E1 component subunit alpha: pdhA; pyruvate dehydrogenase E1 component subunit beta: CFK40_13220.
3) [Dihydrolipoyllysine-residue acetyltransferase] S-acetyldihydrolipoyllysine <=> Acetyl-CoA + Enzyme N6-(dihydrolipoyl)lysine. Acetyl-CoA + Enzyme N6-(dihydrolipoyl)lysine <=> CoA + [Dihydrolipoyllysine-residue acetyltransferase] S-acetyldihydrolipoyllysine (R02569, EC 2.3.1.12). Catalysed by pyruvate dehydrogenase E2 component (dihydrolipoyllysine-residue acetyltransferase): CFK40_04830, CFK40_13215.
* Alternative to steps 1-3: Pyruvate => Acetyl-CoA. Pyruvate + CoA + NAD+ <=> Acetyl-CoA + CO2 + NADH + H+ (R00209, EC 1.2.1.104). Catalysed by pyruvate dehydrogenase E1 component subunit alpha: pdhA; pyruvate dehydrogenase E1 component subunit beta: CFK40_13220; dihydrolipoyl dehydrogenase: lpdA; pyruvate dehydrogenase E2 component (dihydrolipoyllysine-residue acetyltransferase): CFK40_04830, CFK40_13215.
4) Enzyme N6-(dihydrolipoyl)lysine <=> Enzyme N6-(lipoyl)lysine. Reaction R07618 (lpdA), as in step 6 of reaction sequence 1.

[Further reactions]
* Oxaloacetate => Phosphoenolpyruvate. ATP + Oxaloacetate <=> ADP + Phosphoenolpyruvate + CO2 (R00341, EC 4.1.1.49). Catalysed by phosphoenolpyruvate carboxykinase (ATP): pckA (CFK40_07810).
* Pyruvate => Oxaloacetate. ATP + Pyruvate + HCO3- <=> ADP + Orthophosphate + Oxaloacetate (R00344, EC 6.4.1.1). Catalysed by pyruvate carboxylase: pyc (CFK40_13125).

The pathway described above: Citrate cycle (TCA cycle) - Virgibacillus necropolis
KEGG pathway vne00020
Class: Metabolism > Carbohydrate metabolism

[Modules complete in this genome]
* Citrate cycle, first carbon oxidation, oxaloacetate => 2-oxoglutarate (M00010)
* Citrate cycle, second carbon oxidation, 2-oxoglutarate => oxaloacetate (M00011)
* Gluconeogenesis, oxaloacetate => fructose-6P (M00003)
* Citrate cycle (TCA cycle, Krebs cycle) (M00009)
* Pyruvate oxidation, pyruvate => acetyl-CoA (M00307)
* Methylcitrate cycle (M00982)
